Caproiciproducens galactitolivorans BS-1
========================================

Carbohydrate-active enzymes of this genome, by CAZy family (locus or protein name [GenBank protein]).
Taxonomy ID: 642589
Lineage: cellular organisms; Bacteria; Bacillati; Bacillota; Clostridia; Eubacteriales; Acutalibacteraceae; Caproiciproducens
Glycoside Hydrolases (GH) in 30 proteins; GlycosylTransferases (GT) in 26 proteins; Carbohydrate Esterases (CE) in 5 proteins; Carbohydrate-Binding Modules (CBM) in 10 proteins

GH1
  FL966_07270 [QEY34867.1]
GH2
  FL966_04905 [QEY34444.1]
GH9
  FL966_06935 [QEY34812.1]
GH13
  FL966_09730 [QEY35300.1]
GH18
  FL966_00575 [QEY33675.1]
GH23
  FL966_07620 [QEY34926.1]
  FL966_02015 [QEY33915.1]
GH25
  FL966_10085 [QEY35367.1]
  FL966_00415 [QEY33648.1]
  FL966_08955 [QEY35154.1]
GH28
  FL966_09660 [QEY35288.1]
GH28+GH28+CE8
  FL966_09665 [QEY35289.1]
GH29
  FL966_11095 [QEY35554.1]
GH31
  FL966_07680 [QEY34934.1]
GH31+CBM35
  FL966_07690 [QEY34936.1]
GH31+CBM35+CBM35+CBM61
  FL966_07695 [QEY34937.1]
GH43+CBM91
  FL966_09655 [QEY35287.1]
GH63
  FL966_04900 [QEY34443.1]
GH65
  FL966_07665 [QEY34933.1]
GH77
  FL966_03195 (MalQ) [QEY34130.1]
GH94
  FL966_10705 [QEY35486.1]
  FL966_07265 [QEY34866.1]
GH125
  FL966_07660 [QEY34932.1]
GH130
  FL966_03520 [QEY34192.1]
  FL966_01565 [QEY33835.1]
GH151
  FL966_04825 [QEY34430.1]
GH170
  FL966_08545 [QEY35082.1]
  FL966_09095 [QEY35182.1]
GT2
  FL966_04780 [QEY34423.1]
  FL966_07635 [QEY35953.1]
  FL966_09910 [QEY35334.1]
  FL966_11830 [QEY35692.1]
GT4
  FL966_00745 [QEY33703.1]
  FL966_05090 [QEY34472.1]
  FL966_04775 [QEY34422.1]
  FL966_06670 [QEY34762.1]
  FL966_03510 [QEY34190.1]
  FL966_04785 [QEY34424.1]
GT5
  FL966_06265 (GlgA) [QEY34691.1]
GT28
  FL966_07645 [QEY34929.1]
  FL966_00050 (MurG) [QEY33586.1]
GT35
  FL966_03190 [QEY34129.1]
  FL966_09735 [QEY35301.1]
GT51
  FL966_03685 [QEY34222.1]
GT108
  FL966_01545 [QEY33831.1]
GT111+GT8
  FL966_06650 [QEY34759.1]
GT119
  FL966_00055 (FtsW) [QEY33587.1]
  FL966_03935 [QEY34270.1]
  FL966_07320 [QEY34877.1]
GT121
  FL966_05365 [QEY34522.1]
GT122
  FL966_11010 [QEY35540.1]
GTnc
  FL966_00750 [QEY33704.1]
  FL966_03490 [QEY34186.1]
CE4
  FL966_03660 (PdaA) [QEY34217.1]
  FL966_01360 [QEY35883.1]
  FL966_01135 [QEY35878.1]
CE9
  FL966_11600 (NagA) [QEY35650.1]
CBM48+GH13
  FL966_06280 (GlgB) [QEY35933.1]
CBM50
  FL966_02330 [QEY33975.1]
  FL966_00935 (fragment) [QEY33737.1]
  FL966_10665 [QEY35478.1]
  FL966_05845 [QEY34612.1]
CBM50+CBM50+GH18
  FL966_05355 [QEY34520.1]